A KEGG organism pathway
Organism: Haliotis asinina (tropical abalone) (Eukaryotes > Animals > other Protostomes > Mollusks)
Projected from a reference pathway through KEGG orthologs, so not all of it need apply to this organism.
Only part of this genome's gene assignments is listed here.

[Reactions]
- Phenylpyruvate <=> L-Phenylalanine. L-Phenylalanine + 2-Oxoglutarate <=> Phenylpyruvate + L-Glutamate (R00694, EC 2.6.1.1, 2.6.1.5). Catalysed by tyrosine aminotransferase: 137258992; aspartate aminotransferase, cytoplasmic: 137266318; aspartate aminotransferase, mitochondrial: 137257830.
- Phenylacetaldehyde <=> Phenylacetic acid. Phenylacetaldehyde + NAD+ + H2O <=> Phenylacetic acid + NADH + H+ (R02536, EC 1.2.1.5). Catalysed by aldehyde dehydrogenase (NAD(P)+): 137262280.
- Phenylacetaldehyde <=> Phenylacetic acid. Phenylacetaldehyde + NADP+ + H2O <=> Phenylacetic acid + NADPH + H+ (R02537, EC 1.2.1.5). Catalysed by aldehyde dehydrogenase (NAD(P)+): 137262280.
- Phenylpyruvate <=> 2-Hydroxy-3-phenylpropenoate (R01378, EC 5.3.2.1). Catalysed by phenylpyruvate tautomerase: 137272938, 137283358, 137283367, 137283377.
- L-Phenylalanine => Phenylpyruvate. L-Phenylalanine + H2O + Oxygen <=> Phenylpyruvate + Ammonia + Hydrogen peroxide (R00689, EC 1.4.3.2). Catalysed by L-amino-acid oxidase: 137284292, 137285151.
- 2-Phenylacetamide => Phenylacetic acid. 2-Phenylacetamide + H2O <=> Phenylacetic acid + Ammonia (R02540, EC 3.5.1.4). Catalysed by amidase: 137295967, 137296072.
- Phenethylamine <=> Phenylacetaldehyde. Phenethylamine + Oxygen + H2O <=> Phenylacetaldehyde + Ammonia + Hydrogen peroxide (R02613, EC 1.4.3.4). Catalysed by monoamine oxidase: 137269804, 137281579, 137284409, 137284410.
- L-Phenylalanine => L-Tyrosine. Tetrahydrobiopterin + L-Phenylalanine + Oxygen <=> Dihydrobiopterin + L-Tyrosine + H2O (R01795, EC 1.14.16.1). Catalysed by phenylalanine-4-hydroxylase: 137286678.

This pathway is Phenylalanine metabolism - Haliotis asinina (tropical abalone).
KEGG pathway hasi00360
Class: Metabolism > Amino acid metabolism
